Dimethylallyl diphosphate biosynthesis in Echidnella lutea

Class: Isoprenoid biosynthesis. Proteins placed by automatic annotation (unreviewed entries).

Sub-pathway: dimethylallyl diphosphate from (2E)-4-hydroxy-3-methylbutenyl diphosphate
Step 1 of 1: 4-hydroxy-3-methylbut-2-enyl diphosphate reductase (EC 1.17.7.4). Genes: ispH (SAMN05421640_2927, A0A239L489)
  isopentenyl diphosphate + 2 oxidized [2Fe-2S]-[ferredoxin] + H2O = (2E)-4-hydroxy-3-methylbut-2-enyl diphosphate + 2 reduced [2Fe-2S]-[ferredoxin] + 2 H(+) [RHEA:24488]
  dimethylallyl diphosphate + 2 oxidized [2Fe-2S]-[ferredoxin] + H2O = (2E)-4-hydroxy-3-methylbut-2-enyl diphosphate + 2 reduced [2Fe-2S]-[ferredoxin] + 2 H(+) [RHEA:24825]
